Hydrogen sulfide biosynthesis in Termitidicoccus mucosus

Class: Sulfur metabolism. Proteins placed by automatic annotation (unreviewed entries).

Sub-pathway: sulfite from sulfate
Step 2 of 3: adenylyl-sulfate kinase (EC 2.7.1.25). Genes: AW736_21345 (A0A178IDH2)
  adenosine 5'-phosphosulfate + ATP = 3'-phosphoadenylyl sulfate + ADP + H(+) [RHEA:24152]
Step 3 of 3: phosphoadenylyl-sulfate reductase (thioredoxin) (EC 1.8.4.8). Genes: cysH (AW736_17785, A0A178IFS3)
  [thioredoxin]-disulfide + sulfite + adenosine 3',5'-bisphosphate + 2 H(+) = [thioredoxin]-dithiol + 3'-phosphoadenylyl sulfate [RHEA:11724]
